Organism: Punica granatum
Source: MapMan bin assignment (PLAZA 5.0)

Carotenes (8):
PGR119G1918, PGR083G1913, PGR044G0216, PGR102G1428, PGR031G1947, PGR042G1387, PGR083G0408, PGR102G1868

Xanthophylls (7):
PGR004G1849, PGR004G0880, PGR031G1111, PGR004G1354, PGR102G3220, PGR031G0231, PGR142G2206

Apocarotenoids (8):
PGR042G3681, PGR004G1132, PGR044G2631, PGR004G2078, PGR031G0340, PGR044G0170, PGR044G1800, PGR044G1035

MapMan bin: Secondary metabolism > terpenoids > carotenoid biosynthesis
Identifier: 9.1.6
Parent bin: Secondary metabolism > terpenoids
Child terms with annotated genes: Secondary metabolism > terpenoids > carotenoid biosynthesis > carotenes (8); Secondary metabolism > terpenoids > carotenoid biosynthesis > xanthophylls (7); Secondary metabolism > terpenoids > carotenoid biosynthesis > apocarotenoids (8)
